Gemmobacter-aquarius (paromita98/RECONSTRUCTION-OF-GENOME-SCALE-METABOLIC-MODEL): PWY-8448
Organism: Paragemmobacter aquarius
8 reactions.

1. D-Alanine:2-oxoglutarate aminotransferase (rxn00849_c0), EC 2.6.1.21, 2.6.1.10
   2-Oxoglutarate + D-Alanine <-> Pyruvate + D-Glutamate  (cytosol)

2. D-Phenylalanine:2-oxoglutarate aminotransferase (rxn01156_c0), EC 2.6.1.21, 2.6.1.10
   2-Oxoglutarate + D-Phenylalanine <-> D-Glutamate + Phenylpyruvate  (cytosol)

3. D-Aspartate:2-oxoglutarate aminotransferase (rxn03426_c0), EC 2.6.1.21, 2.6.1.10
   4-Hydroxy-2-oxoglutarate + D-Aspartate <-> Oxaloacetate + 4-Hydroxy-L-glutamate  (cytosol)

4. D-Ornithine:2-oxoglutarate aminotransferase (rxn06168_c0), EC 2.6.1.21, 2.6.1.10
   D-Ornithine + 2-Oxo acid <-> H+ + 2-Oxo-5-aminovalerate + D-Amino acid  (cytosol)

5. D-Arginine:2-oxoglutarate aminotransferase (rxn06281_c0), EC 2.6.1.21, 2.6.1.10
   D-Arginine + 2-Oxo acid <-> H+ + 2-Oxo-5-guanidinopentanoate + D-Amino acid  (cytosol)

6. D-Lysine:2-oxocarboxylate aminotransferase (rxn11968_c0), EC 2.6.1.21, 2.6.1.10
   D-Lysine + 2-Oxo acid <-> H+ + D-Amino acid + 2-Oxo-6-aminocaproate  (cytosol)

7. D-Lysine:2-oxoglutarate aminotransferase (rxn11943_c0), EC 2.6.1.21, 2.6.1.10
   2-Oxoglutarate + D-Lysine <-> L-Glutamate + 2-Oxo-6-aminocaproate  (cytosol)

8. D-Alanine:2-oxoglutarate aminotransferase (rxn06302_c0), EC 2.6.1.21, 2.6.1.10
   D-Alanine + Crosslinked peptideglycan <-> Murein  (cytosol)